A KEGG organism pathway
Organism: Methanocaldococcus fervens (Prokaryotes > Archaea > Methanobacteriota > Methanocaldococcus)
Projected from a reference pathway through KEGG orthologs, so not all of it need apply to this organism.

Reactions:
* Enzyme N6-(dihydrolipoyl)lysine <=> Enzyme N6-(lipoyl)lysine. Enzyme N6-(dihydrolipoyl)lysine + NAD+ <=> Enzyme N6-(lipoyl)lysine + NADH + H+ (R07618, EC 1.8.1.4). Catalysed by dihydrolipoyl dehydrogenase: Mefer_0246.
* Dihydrolipoylprotein <=> Lipoylprotein. Dihydrolipoylprotein + NAD+ <=> Lipoylprotein + NADH + H+ (R03815, EC 1.8.1.4). Catalysed by dihydrolipoyl dehydrogenase: Mefer_0246.

Name of this pathway: Lipoic acid metabolism - Methanocaldococcus fervens
KEGG pathway mfe00785
Class: Metabolism > Metabolism of cofactors and vitamins

Modules complete in this genome:
* Pyruvate oxidation, pyruvate => acetyl-CoA (M00307)
